L-proline degradation into L-glutamate in Pseudomonas poae

Class: Amino-acid degradation. Proteins placed by automatic annotation (unreviewed entries).

Sub-pathway: L-glutamate from L-proline
Step 2 of 2: L-glutamate gamma-semialdehyde dehydrogenase (EC 1.2.1.88). Genes: pruA (CQZ99_03750, A0A2S9EY38)
  L-glutamate 5-semialdehyde + NAD(+) + H2O = L-glutamate + NADH + 2 H(+) [RHEA:30235]
Step 2 of 2: L-glutamate gamma-semialdehyde dehydrogenase (EC 1.2.1.88); proline dehydrogenase (EC 1.5.5.2). Genes: putA (CQZ99_01925, A0A2S9EYR8)
  L-glutamate 5-semialdehyde + NAD(+) + H2O = L-glutamate + NADH + 2 H(+) [RHEA:30235]
  L-proline + a quinone = (S)-1-pyrroline-5-carboxylate + a quinol + H(+) [RHEA:23784]
